Ergot alkaloid biosynthesis in Lachnellula cervina

Class: Alkaloid biosynthesis. Proteins placed by automatic annotation (unreviewed entries).

Other members. Genes: easG (LCER1_G005991, A0A7D8UKW4)
